EMBL GEMs Cryptosporangium arvum DSM 44712: Purine and Pyrimidine Biosynthesis
Organism: Cryptosporangium arvum DSM 44712
23 reactions and 29 genes.
The model file names no subsystems; reactions are grouped by the subsystem or pathway that their identifiers have in BiGG, VMH, KEGG or MetaCyc, so a group may be only a fragment of its pathway.

- L-Aspartate + GTP + IMP → N6-(1,2-Dicarboxyethyl)-AMP + GDP + 2 H+ + Phosphate in the cytosol. Adenylosuccinate synthase (EC 6.3.4.4), encoded by WP_035856508.1 or WP_035859243.1.
- N6-(1,2-Dicarboxyethyl)-AMP ⇌ AMP + Fumarate in the cytosol. Adenylsuccinate lyase (EC 4.3.2.2), encoded by WP_035858727.1.
- (S)-2-[5-Amino-1-(5-phospho-D-ribosyl)imidazole-4-carboxamido]succinate ⇌ 5-Amino-1-(5-Phospho-D-ribosyl)imidazole-4-carboxamide + Fumarate in the cytosol. Adenylosuccinate lyase (EC 4.3.2.2), encoded by WP_035858727.1.
- 10-Formyltetrahydrofolate + 5-Amino-1-(5-Phospho-D-ribosyl)imidazole-4-carboxamide ⇌ 5-Formamido-1-(5-phospho-D-ribosyl)imidazole-4-carboxamide + 5,6,7,8-Tetrahydrofolate in the cytosol. Phosphoribosylaminoimidazolecarboxamide formyltransferase (EC 2.1.2.3), encoded by WP_035858286.1.
- H2O + IMP ⇌ 5-Formamido-1-(5-phospho-D-ribosyl)imidazole-4-carboxamide in the cytosol. IMP cyclohydrolase (EC 3.5.4.10), encoded by WP_035858286.1.
- 10-Formyltetrahydrofolate + N1-(5-Phospho-D-ribosyl)glycinamide ⇌ N2-Formyl-N1-(5-phospho-D-ribosyl)glycinamide + H+ + 5,6,7,8-Tetrahydrofolate in the cytosol. Phosphoribosylglycinamide formyltransferase (EC 2.1.2.2), encoded by WP_084701530.1.
- ATP + N2-Formyl-N1-(5-phospho-D-ribosyl)glycinamide + L-Glutamine + H2O → ADP + 2-(Formamido)-N1-(5-phospho-D-ribosyl)acetamidine + L-Glutamate + H+ + Phosphate in the cytosol. Phosphoribosylformylglycinamidine synthase (EC 6.3.5.3), encoded by WP_035860218.1 or (WP_035858702.1 and WP_035858703.1).
- ATP + 2-(Formamido)-N1-(5-phospho-D-ribosyl)acetamidine → ADP + 5-amino-1-(5-phospho-D-ribosyl)imidazole + 2 H+ + Phosphate in the cytosol. Phosphoribosylaminoimidazole synthase (EC 6.3.3.1), encoded by WP_084701594.1.
- L-Aspartate + Carbamoyl phosphate → N-Carbamoyl-L-aspartate + H+ + Phosphate in the cytosol. Aspartate carbamoyltransferase (EC 2.1.3.2), encoded by WP_035850618.1.
- (S)-Dihydroorotate + H2O ⇌ N-Carbamoyl-L-aspartate + H+ in the cytosol. Dihydroorotase (EC 3.5.2.3), encoded by WP_035850620.1 or WP_084700253.1.
- ATP + L-Glutamine + H2O + UTP → ADP + CTP + L-Glutamate + 2 H+ + Phosphate in the cytosol. CTP synthase (glutamine) (EC 6.3.4.2), encoded by WP_035850464.1 or WP_035850699.1.
- (S)-Dihydroorotate + Ubiquinone-8 → Orotate + Ubiquinol-8 in the cytosol. Dihydoorotic acid dehydrogenase (quinone8), encoded by WP_063725702.1.
- Orotidine 5'-phosphate + Diphosphate ⇌ Orotate + 5-Phospho-alpha-D-ribose 1-diphosphate in the cytosol. Orotate phosphoribosyltransferase (EC 2.4.2.10), encoded by WP_035859266.1.
- L-Glutamine + H2O + 5-Phospho-alpha-D-ribose 1-diphosphate → L-Glutamate + Diphosphate + 5-Phospho-beta-D-ribosylamine in the cytosol. Glutamine phosphoribosyldiphosphate amidotransferase (EC 2.4.2.14), encoded by WP_035857047.1 or WP_035858697.1.
- ATP + Glycine + 5-Phospho-beta-D-ribosylamine ⇌ ADP + N1-(5-Phospho-D-ribosyl)glycinamide + H+ + Phosphate in the cytosol. Phosphoribosylglycinamide synthase (EC 6.3.4.13), encoded by WP_035859230.1.
- (S)-Dihydroorotate + Menaquinone 8 → Menaquinol 8 + Orotate in the cytosol. Dihydroorotic acid (menaquinone-8), encoded by WP_063725702.1.
- (S)-Dihydroorotate + O2 → Hydrogen peroxide + Orotate in the cytosol. Dihydoorotic acid dehydrogenase  irreversible (EC 1.3.99.11), encoded by WP_063725702.1.
- H2O + IMP + NAD+ → H+ + NADH + Xanthosine 5'-phosphate in the cytosol. IMP dehydrogenase (EC 1.1.1.205), encoded by WP_035852252.1 or WP_035864303.1 or (WP_035847447.1 and WP_035857765.1 and WP_084701436.1).
- ATP + Ammonium + Xanthosine 5'-phosphate → AMP + GMP + 2 H+ + Diphosphate in the cytosol. GMP synthase (EC 6.3.5.2), encoded by WP_035861495.1.
- DATP + GMP ⇌ DADP + GDP in the cytosol. Guanylate kinase  GMPdATP (EC 2.7.4.8), encoded by WP_035850628.1.
- ATP + L-Glutamine + H2O + Xanthosine 5'-phosphate → AMP + L-Glutamate + GMP + 2 H+ + Diphosphate in the cytosol. GMP synthase (EC 6.3.5.2), encoded by WP_035857763.1 or WP_035861495.1.
- H+ + Orotidine 5'-phosphate → CO2 + UMP in the cytosol. Orotidine-5'-phosphate decarboxylase (EC 4.1.1.23), encoded by WP_051570061.1.
- 5-amino-1-(5-phospho-D-ribosyl)imidazole-4-carboxylate + L-Aspartate + ATP → (S)-2-[5-Amino-1-(5-phospho-D-ribosyl)imidazole-4-carboxamido]succinate + ADP + H+ + Phosphate in the cytosol. Phosphoribosylaminoimidazolesuccinocarboxamide synthase (EC 6.3.2.6), encoded by WP_035859570.1.